MapMan bin: Carbohydrate metabolism > sorbitol metabolism
Species: Fragaria vesca
Database: MapMan bin assignment (PLAZA 5.0)
Identifier: 3.5
Parent bin: Carbohydrate metabolism
Child terms with annotated genes: Carbohydrate metabolism > sorbitol metabolism > aldose 6-phosphate reductase (1); Carbohydrate metabolism > sorbitol metabolism > sorbitol dehydrogenase (2)

Carbohydrate metabolism > sorbitol metabolism > aldose 6-phosphate reductase (1):
FvH4_2g10630

Carbohydrate metabolism > sorbitol metabolism > sorbitol dehydrogenase (2):
FvH4_7g28870, FvH4_7g28852
